Methylglyoxal degradation in Crenobacter intestini

Class: Secondary metabolite metabolism. Proteins placed by automatic annotation (unreviewed entries).

Sub-pathway: (R)-lactate from methylglyoxal
Step 1 of 2: lactoylglutathione lyase (EC 4.4.1.5). Genes: gloA (E5K04_13155, A0A4T0UMJ7)
  (R)-S-lactoylglutathione = methylglyoxal + glutathione [RHEA:19069]
Step 2 of 2: hydroxyacylglutathione hydrolase (EC 3.1.2.6). Genes: gloB (E5K04_10300, A0A4T0UU84)
  an S-(2-hydroxyacyl)glutathione + H2O = a 2-hydroxy carboxylate + glutathione + H(+) [RHEA:21864]
